Fatty acid beta-oxidation in Salimicrobium jeotgali

Class: Lipid metabolism. Proteins placed by automatic annotation (unreviewed entries).

Member: 3-hydroxyacyl-CoA dehydrogenase (EC 1.1.1.35). Genes: MJ3_00840 (K2GFU7)
  a (3S)-3-hydroxyacyl-CoA + NAD(+) = a 3-oxoacyl-CoA + NADH + H(+) [RHEA:22432]
